# O-Antigen nucleotide sugar biosynthesis - Paenibacillus odorifer
KEGG pathway pod00541
Organism: Paenibacillus odorifer (Prokaryotes > Bacteria > Bacilli > Paenibacillus)
The steps and any description are KEGG's general ones. This genome's genes are matched to them by orthology.
Class: Metabolism > Glycan biosynthesis and metabolism

The O-antigen is a repetitive glycan polymer with a repeat unit of two to six sugar residues, and comprises the outermost and immunogenic domain of the lipopolysaccharide (map00540). Most of the sugar residues are derived from nucleotide sugars and the genes for their biosynthesis seem to be well conserved among Gram-negative bacterial species. They include UDP-sugars synthesized from Glc-1P via UDP-Glc or from GlcNAc-1P via UDP-GlcNAc, GDP-sugars synthesized from Fru-6P via GDP-Man, and dTDP-sugars and CDP-sugars synthesized from Glc-1P via dTDP-Glc and CDP-Glc, respectively. CMP-sugars are also synthesized from UDP-GlcNAc. The O-antigen nucleotide sugar biosynthesis genes often form gene clusters with glycosyltransferase genes and other processing genes such as for translocation and polymerization.

## UDP-ManNAc3NAcA biosynthesis, UDP-GlcNAc => UDP-ManNAc3NAcA (module M01035, complete in this genome)
1. UDP-N-acetyl-alpha-D-glucosamine => UDP-N-acetyl-2-amino-2-deoxy-D-glucuronate. UDP-N-acetyl-alpha-D-glucosamine + 2 NAD+ + H2O <=> UDP-N-acetyl-2-amino-2-deoxy-D-glucuronate + 2 NADH + 2 H+ (R00421, EC 1.1.1.136). Catalysed by UDP-N-acetyl-D-glucosamine dehydrogenase: PODO_28505.
2. UDP-N-acetyl-2-amino-2-deoxy-D-glucuronate => UDP-2-acetamido-2-deoxy-alpha-D-ribo-hex-3-uluronate. UDP-N-acetyl-2-amino-2-deoxy-D-glucuronate + NAD+ <=> UDP-2-acetamido-2-deoxy-alpha-D-ribo-hex-3-uluronate + NADH + H+ (R10140, EC 1.1.1.335). Catalysed by UDP-N-acetyl-2-amino-2-deoxyglucuronate dehydrogenase: PODO_28500.
3. UDP-2-acetamido-2-deoxy-alpha-D-ribo-hex-3-uluronate => UDP-2-acetamido-3-amino-2,3-dideoxy-alpha-D-glucuronate. UDP-2-acetamido-2-deoxy-alpha-D-ribo-hex-3-uluronate + L-Glutamate <=> UDP-2-acetamido-3-amino-2,3-dideoxy-alpha-D-glucuronate + 2-Oxoglutarate (R10141, EC 2.6.1.98). Catalysed by UDP-2-acetamido-2-deoxy-ribo-hexuluronate aminotransferase: PODO_28490.
4. UDP-2-acetamido-3-amino-2,3-dideoxy-alpha-D-glucuronate => UDP-2,3-diacetamido-2,3-dideoxy-alpha-D-glucuronate. Acetyl-CoA + UDP-2-acetamido-3-amino-2,3-dideoxy-alpha-D-glucuronate <=> CoA + UDP-2,3-diacetamido-2,3-dideoxy-alpha-D-glucuronate (R10100, EC 2.3.1.201). Catalysed by UDP-2-acetamido-3-amino-2,3-dideoxy-glucuronate N-acetyltransferase: PODO_28495.
5. UDP-2,3-diacetamido-2,3-dideoxy-alpha-D-glucuronate <=> UDP-2,3-diacetamido-2,3-dideoxy-alpha-D-mannuronate (R09600, EC 5.1.3.23). Catalysed by UDP-GlcNAc3NAcA epimerase: PODO_28510.

## dTDP-L-Rha biosynthesis, Glc-1P => dTDP-L-Rha (module M00793, complete in this genome)
1. D-Glucose 1-phosphate => dTDP-glucose. dTTP + D-Glucose 1-phosphate <=> Diphosphate + dTDP-glucose (R02328, EC 2.7.7.24). Catalysed by glucose-1-phosphate thymidylyltransferase: PODO_24655, PODO_28130, PODO_25505.
2. dTDP-glucose => dTDP-4-oxo-6-deoxy-D-glucose. dTDP-glucose <=> dTDP-4-oxo-6-deoxy-D-glucose + H2O (R06513, EC 4.2.1.46). Catalysed by dTDP-glucose 4,6-dehydratase: PODO_24645, PODO_28070.
3. dTDP-4-oxo-6-deoxy-D-glucose <=> dTDP-4-dehydro-beta-L-rhamnose (R06514, EC 5.1.3.13). Catalysed by dTDP-4-dehydrorhamnose 3,5-epimerase: PODO_24650, PODO_28075.
4. dTDP-4-dehydro-beta-L-rhamnose => dTDP-L-rhamnose. dTDP-L-rhamnose + NADP+ <=> dTDP-4-dehydro-beta-L-rhamnose + NADPH + H+ (R02777, EC 1.1.1.133). Catalysed by dTDP-4-dehydrorhamnose reductase: PODO_28065, PODO_25405.

## Further reactions
- UDP-N-acetyl-alpha-D-glucosamine => UDP-2-acetamido-2,6-dideoxy-beta-L-arabino-hexos-4-ulose. UDP-N-acetyl-alpha-D-glucosamine <=> UDP-2-acetamido-2,6-dideoxy-beta-L-arabino-hexos-4-ulose + H2O (R09697, EC 4.2.1.115). Catalysed by UDP-N-acetylglucosamine 4,6-dehydratase: PODO_25410.
- UDP-glucose => UDP-glucuronate. UDP-glucose + H2O + 2 NAD+ <=> UDP-glucuronate + 2 NADH + 2 H+ (R00286, EC 1.1.1.22). Catalysed by UDPglucose 6-dehydrogenase: PODO_04740.
- GDP-4-dehydro-6-deoxy-D-mannose => GDP-4-amino-4,6-dideoxy-alpha-D-mannose. GDP-4-amino-4,6-dideoxy-alpha-D-mannose + 2-Oxoglutarate <=> GDP-4-dehydro-6-deoxy-D-mannose + L-Glutamate (R10460, EC 2.6.1.102). Catalysed by perosamine synthetase: PODO_11565.
- UDP-N-acetyl-alpha-D-glucosamine <=> UDP-N-acetyl-D-mannosamine (R00420, EC 5.1.3.14). Catalysed by UDP-N-acetylglucosamine 2-epimerase (non-hydrolysing): PODO_28775, PODO_25415.
- D-Mannose 1-phosphate <=> GDP-mannose. GTP + D-Mannose 1-phosphate <=> Diphosphate + GDP-mannose (R00885, EC 2.7.7.13). Catalysed by mannose-1-phosphate guanylyltransferase: PODO_01540, PODO_01580, PODO_04745.
- D-Glucose 1-phosphate <=> UDP-glucose. UTP + D-Glucose 1-phosphate <=> Diphosphate + UDP-glucose (R00289, EC 2.7.7.9). Catalysed by UTP--glucose-1-phosphate uridylyltransferase: PODO_02915, PODO_28140, PODO_04685.
- N-Acetyl-alpha-D-glucosamine 1-phosphate => UDP-N-acetyl-alpha-D-glucosamine. UTP + N-Acetyl-alpha-D-glucosamine 1-phosphate <=> Diphosphate + UDP-N-acetyl-alpha-D-glucosamine (R00416, EC 2.7.7.23). Catalysed by bifunctional UDP-N-acetylglucosamine pyrophosphorylase / glucosamine-1-phosphate N-acetyltransferase: glmU (PODO_00240).

## Other genes on the map
- PODO_08185: UDP-glucose 4-epimerase [K01784; EC 5.1.3.2]
- PODO_28105: hypothetical protein [K01784; EC 5.1.3.2]
- PODO_17660: UDP-glucose 4-epimerase [K01784; EC 5.1.3.2]
- PODO_06265: mannose-6-phosphate isomerase [K01809; EC 5.3.1.8]

## Compounds on the reference map, across all species
UDP-glucose; UDP-N-acetyl-alpha-D-glucosamine; UDP-alpha-D-galactose; D-Fructose 6-phosphate; GDP-mannose; D-Glucose 1-phosphate; CMP-N-acetylneuraminate; UDP-glucuronate; UDP-N-acetyl-D-galactosamine; N-Acetylneuraminate; D-Mannose 6-phosphate; GDP-L-fucose; CDP-glucose; UDP-D-galacturonate; D-Mannose 1-phosphate; N-Acetyl-D-mannosamine; dTDP-4-dehydro-beta-L-rhamnose; dTDP-glucose; UDP-N-acetyl-D-mannosamine; CDP-4-dehydro-6-deoxy-D-glucose; GDP-4-dehydro-6-deoxy-D-mannose; CDP-abequose; UDP-L-iduronate; GDP-6-deoxy-D-talose; GDP-6-deoxy-D-mannose; dTDP-6-deoxy-beta-L-talose; dTDP-L-rhamnose; CDP-3,6-dideoxy-D-glucose; CDP-3,6-dideoxy-D-mannose; UDP-alpha-D-galactofuranose; dTDP-4-amino-4,6-dideoxy-D-glucose; CDP-4-dehydro-3,6-dideoxy-D-glucose; dTDP-4-amino-4,6-dideoxy-D-galactose; N-Acetyl-alpha-D-glucosamine 1-phosphate; UDP-N-acetyl-2-amino-2-deoxy-D-glucuronate; UDP-2-acetamido-4-dehydro-2,6-dideoxyglucose; UDP-2-acetamido-4-amino-2,4,6-trideoxy-alpha-D-glucose; dTDP-4-acetamido-4,6-dideoxy-D-glucose; UDP-N-acetyl-D-mannosaminouronate; dTDP-D-fucose; dTDP-4-oxo-6-deoxy-D-glucose; dTDP-3-oxo-6-deoxy-D-glucose; dTDP-3-amino-3,6-dideoxy-D-glucose; UDP-N-acetyl-D-galactosaminuronic acid; CDP-4-dehydro-3,6-dideoxy-D-glucose epimer; CDP-ascarylose; UDP-2,3-diacetamido-2,3-dideoxy-alpha-D-glucuronate; UDP-2,3-diacetamido-2,3-dideoxy-alpha-D-mannuronate; UDP-2-acetamido-2,6-dideoxy-beta-L-arabino-hexos-4-ulose; dTDP-3-amino-3,6-dideoxy-alpha-D-galactopyranose; dTDP-3-dehydro-6-deoxy-alpha-D-galactopyranose; UDP-4-amino-4,6-dideoxy-N-acetyl-beta-L-altrosamine; UDP-2,4-bis(acetamido)-2,4,6-trideoxy-beta-L-altropyranose; 2,4-Bis(acetamido)-2,4,6-trideoxy-beta-L-altropyranose; Pseudaminic acid; CMP-pseudaminic acid; dTDP-3-acetamido-3,6-dideoxy-alpha-D-galactopyranose; UDP-2-acetamido-3-amino-2,3-dideoxy-alpha-D-glucuronate; UDP-2-acetamido-2-deoxy-alpha-D-ribo-hex-3-uluronate; dTDP-4-acetamido-4,6-dideoxy-alpha-D-galactose; GDP-4-dehydro-3,6-dideoxy-alpha-D-mannose; GDP-beta-L-colitose; GDP-4-amino-4,6-dideoxy-alpha-D-mannose; GDP-4-acetamido-4,6-dideoxy-alpha-D-mannose; dTDP-alpha-D-fucofuranose; UDP-2-acetamido-2,6-dideoxy-beta-L-talose; UDP-2-acetamido-2,6-dideoxy-beta-L-lyxo-4-hexulose; UDP-N-acetyl-beta-L-fucosamine; UDP-2-acetamido-2-deoxy-alpha-D-galacturonamide; UDP-2,3-dideoxy-2-acetamido-3-acetamidino-alpha-D-mannuronic acid; UDP-2-acetamido-4-(D-alanylamino)-2,4,6-trideoxy-alpha-D-glucopyranose; UDP-2-acetamido-4-(D-alanylamino)-2,4,6-trideoxy-alpha-D-mannopyranose; 2-Acetamido-4-(D-alanylamino)-2,4,6-trideoxy-D-mannopyranose; 5-N-Acetyl-7-N-(D-alanyl)-legionaminic acid; CMP-5-N-acetyl-7-N-(D-alanyl)-legionaminic acid; UDP-2,4-diacetamido-2,4,6-trideoxy-beta-L-idose; UDP-2,4-diacetamido-2,4,6-trideoxy-beta-L-gulose; 2,4-Diacetamido-2,4,6-trideoxy-beta-L-gulose; 5,7-Diacetamido-3,5,7,9-tetradeoxy-L-glycero-D-galacto-non-2-ulosonic acid; CMP-5,7-diacetamido-3,5,7,9-tetradeoxy-L-glycero-D-galacto-non-2-ulosonic acid; dTDP-3-acetamido-3,6-dideoxy-alpha-D-glucose; UDP-2-acetamido-2,6-dideoxy-beta-L-mannose; UDP-2-acetamido-2,6-dideoxy-beta-L-glucose; UDP-2-acetamido-2,6-dideoxy-alpha-D-galactose; UDP-2-acetamido-2,6-dideoxy-alpha-D-glucose; UDP-2,6-dideoxy-2-acetamidino-beta-L-galactose; UDP-4-amino-4,6-dideoxy-N-acetyl-beta-L-idosamine; GDP-N-formyl-alpha-D-perosamine; UDP-2-acetamido-4-amino-2,4,6-trideoxy-D-galactose; UDP-2-acetamido-2-deoxy-L-altruronic acid

## Modules complete in this genome
- dTDP-L-Rha biosynthesis, Glc-1P => dTDP-L-Rha (M00793)
- UDP-ManNAc3NAcA biosynthesis, UDP-GlcNAc => UDP-ManNAc3NAcA (M01035)

## Related pathways
- Amino sugar and nucleotide sugar metabolism
